Organism: Mesorhizobium erdmanii. Proteins placed by automatic annotation (unreviewed entries).

Sub-pathway: lipid IV(A) from (3R)-3-hydroxytetradecanoyl-[acyl-carrier-protein] and UDP-N-acetyl-alpha-D-glucosamine
Step 1 of 6: acyl-[acyl-carrier-protein]--UDP-N-acetylglucosamine O-acyltransferase (EC 2.3.1.129). Genes: lpxA (EB233_19380, A0A6M7UML5)
  a (3R)-hydroxyacyl-[ACP] + UDP-N-acetyl-alpha-D-glucosamine = a UDP-3-O-[(3R)-3-hydroxyacyl]-N-acetyl-alpha-D-glucosamine + holo-[ACP] [RHEA:67812]
Step 2 of 6: UDP-3-O-acyl-N-acetylglucosamine deacetylase (EC 3.5.1.108). Genes: lpxC (EB233_16075, A0A6M7UHW4)
  a UDP-3-O-[(3R)-3-hydroxyacyl]-N-acetyl-alpha-D-glucosamine + H2O = a UDP-3-O-[(3R)-3-hydroxyacyl]-alpha-D-glucosamine + acetate [RHEA:67816]
Step 6 of 6: tetraacyldisaccharide 4'-kinase (EC 2.7.1.130). Genes: lpxK (EB233_22790, A0A6M7UMG1)
  a lipid A disaccharide + ATP = a lipid IVA + ADP + H(+) [RHEA:67840]

Pathway: lipid IV(A) biosynthesis (glycolipid biosynthesis) in Mesorhizobium erdmanii.
